AGORA2 Enterococcus gallinarum ERR2221324: Purine synthesis
Organism: Enterococcus gallinarum ERR2221324
11 reactions and 12 genes.

- N6-(1,2-Dicarboxyethyl)-AMP <-> AMP + Fumarate in the cytosol. adenylsuccinate lyase (EC 4.3.2.2), encoded by ERR2221324.contigs.RAST.CDS.1190. Rhea 16856; KEGG R01083; MetaNetX MNXR95493.
- (S)-2-[5-Amino-1-(5-phospho-D-ribosyl)imidazole-4-carboxamido]succinate <-> 5-Amino-1-(5-Phospho-D-ribosyl)imidazole-4-carboxamide + Fumarate in the cytosol. adenylosuccinate lyase (EC 4.3.2.2), encoded by ERR2221324.contigs.RAST.CDS.1190. MetaNetX MNXR95494.
- 10-Formyltetrahydrofolate + 5-Amino-1-(5-Phospho-D-ribosyl)imidazole-4-carboxamide <-> 5-Formamido-1-(5-phospho-D-ribosyl)imidazole-4-carboxamide + 5,6,7,8-Tetrahydrofolate in the cytosol. Phosphoribosylaminoimidazolecarboxamide Formyltransferase (EC 2.1.2.3), encoded by ERR2221324.contigs.RAST.CDS.1201 and ERR2221324.contigs.RAST.CDS.1201. Rhea 22195; KEGG R04560; MetaNetX MNXR95639.
- H2O + IMP <-> 5-Formamido-1-(5-phospho-D-ribosyl)imidazole-4-carboxamide in the cytosol. IMP Cyclohydrolase (EC 2.1.2.3, 3.5.4.10), encoded by ERR2221324.contigs.RAST.CDS.1201 and ERR2221324.contigs.RAST.CDS.1201. Rhea 18448; KEGG R01127; MetaNetX MNXR100783.
- L-glutamine + H2O + 5-Phospho-alpha-D-ribose 1-diphosphate -> L-glutamate + Diphosphate + 5-Phospho-beta-D-ribosylamine in the cytosol. Glutamine Phosphoribosyldiphosphate Amidotransferase (EC 2.4.2.14), encoded by ERR2221324.contigs.RAST.CDS.1198. Rhea 14908; KEGG R01072; MetaNetX MNXR100287.
- ATP + Glycine + 5-Phospho-beta-D-ribosylamine -> ADP + N1-(5-Phospho-D-ribosyl)glycinamide + H+ + phosphate in the cytosol. phosphoribosylglycinamide synthetase (EC 6.3.4.13), encoded by ERR2221324.contigs.RAST.CDS.1202. MetaNetX MNXR69784.
- 10-Formyltetrahydrofolate + N1-(5-Phospho-D-ribosyl)glycinamide -> N2-Formyl-N1-(5-phospho-D-ribosyl)glycinamide + H+ + 5,6,7,8-Tetrahydrofolate in the cytosol. phosphoribosylglycinamide formyltransferase, irreversible (EC 2.1.2.2), encoded by ERR2221324.contigs.RAST.CDS.1200. MetaNetX MNXR2551.
- ATP + N2-Formyl-N1-(5-phospho-D-ribosyl)glycinamide + L-glutamine + H2O -> ADP + 2-(Formamido)-N1-(5-phospho-D-ribosyl)acetamidine + L-glutamate + H+ + phosphate in the cytosol. Phosphoribosylformylglycinamidine Synthase (EC 6.3.5.3), encoded by ERR2221324.contigs.RAST.CDS.1196 and ERR2221324.contigs.RAST.CDS.1195 and ERR2221324.contigs.RAST.CDS.1197. MetaNetX MNXR103165.
- ATP + 2-(Formamido)-N1-(5-phospho-D-ribosyl)acetamidine -> ADP + 5-amino-1-(5-phospho-D-ribosyl)imidazole + 2 H+ + phosphate in the cytosol. phosphoribosylaminoimidazole synthase (EC 6.3.3.1), encoded by ERR2221324.contigs.RAST.CDS.1199. MetaNetX MNXR103157.
- 5-amino-1-(5-phospho-D-ribosyl)imidazole + ATP + Bicarbonate -> 5-amino-1-(5-phospho-D-ribosyl)imidazole-4-carboxylate + ADP + H+ + phosphate in the cytosol. Phosphoribosylaminoimidazole carboxylase (EC 4.1.1.21), encoded by ERR2221324.contigs.RAST.CDS.1189 and ERR2221324.contigs.RAST.CDS.1188. MetaNetX MNXR79878.
- 5-amino-1-(5-phospho-D-ribosyl)imidazole-4-carboxylate + L-aspartate + ATP -> (S)-2-[5-Amino-1-(5-phospho-D-ribosyl)imidazole-4-carboxamido]succinate + ADP + H+ + phosphate in the cytosol. phosphoribosylaminoimidazolesuccinocarboxamide synthase (EC 6.3.2.6), encoded by ERR2221324.contigs.RAST.CDS.1194. MetaNetX MNXR103158.

Genes: ERR2221324.contigs.RAST.CDS.1190, ERR2221324.contigs.RAST.CDS.1201, ERR2221324.contigs.RAST.CDS.1189, ERR2221324.contigs.RAST.CDS.1188, ERR2221324.contigs.RAST.CDS.1200, ERR2221324.contigs.RAST.CDS.1198, ERR2221324.contigs.RAST.CDS.1202, ERR2221324.contigs.RAST.CDS.1199, ERR2221324.contigs.RAST.CDS.1194, ERR2221324.contigs.RAST.CDS.1196, ERR2221324.contigs.RAST.CDS.1195, ERR2221324.contigs.RAST.CDS.1197